MapMan bin: RNA biosynthesis > RNA polymerase II-dependent transcription > RNA polymerase-II phosphorylation/dephosphorylation
Species: Musa acuminata
Database: MapMan bin assignment (PLAZA 5.0)
Identifier: 15.3.2
Parent bin: RNA biosynthesis > RNA polymerase II-dependent transcription
Child terms with annotated genes: RNA biosynthesis > RNA polymerase II-dependent transcription > RNA polymerase-II phosphorylation/dephosphorylation > CTDK-I protein kinase complex (4); RNA biosynthesis > RNA polymerase II-dependent transcription > RNA polymerase-II phosphorylation/dephosphorylation > group-I phosphatase (4); RNA biosynthesis > RNA polymerase II-dependent transcription > RNA polymerase-II phosphorylation/dephosphorylation > group-II phosphatase (1); RNA biosynthesis > RNA polymerase II-dependent transcription > RNA polymerase-II phosphorylation/dephosphorylation > group-III phosphatase (4)

RNA biosynthesis > RNA polymerase II-dependent transcription > RNA polymerase-II phosphorylation/dephosphorylation > CTDK-I protein kinase complex (4):
Ma05_g05100, Ma06_g05640, Ma06_g31840, Ma06_g33320

RNA biosynthesis > RNA polymerase II-dependent transcription > RNA polymerase-II phosphorylation/dephosphorylation > group-I phosphatase (4):
Ma08_g13150, Ma10_g05730, Ma11_g01820, Ma11_g20470

RNA biosynthesis > RNA polymerase II-dependent transcription > RNA polymerase-II phosphorylation/dephosphorylation > group-II phosphatase (1):
Ma07_g28820

RNA biosynthesis > RNA polymerase II-dependent transcription > RNA polymerase-II phosphorylation/dephosphorylation > group-III phosphatase (4):
Ma08_g27760, Ma03_g32420, Ma06_g01350, Ma04_g15000
